Proline biosynthesis in Moorena producens PAL-8-15-08-1

Genome GCF_001767235.1 (Cyanobacteriota); 4 of 4 orthologous groups present.

- ProB, Glutamate 5-kinase (COG0263; EC 2.7.2.11): BJP34_RS17795 (WP_070393496.1, 371 aa)
- ProA, Gamma-glutamyl phosphate reductase (COG0014; EC 1.2.1.41): BJP34_RS04765 (WP_070391360.1, 434 aa), BJP34_RS25520 (WP_070394763.1, 422 aa)
- ProC, Pyrroline-5-carboxylate reductase (COG0345; EC 1.5.1.2): BJP34_RS17580 (WP_083305230.1, 274 aa)
- OCDMu, Ornithine cyclodeaminase (COG2423; EC 4.3.1.12): BJP34_RS29790 (WP_070396948.1, 349 aa)
